Organism: Fuerstiella marisgermanici NH11, genome GCF_001983935.1 (Planctomycetota); 5 of 9 orthologous groups of one pathway present.

- UbiA, 4-hydroxybenzoate polyprenyltransferase (COG0382; EC 2.5.1.39): Fuma_RS02720 (WP_077028067.1, 291 aa), Fuma_RS18080 (WP_077025361.1, 322 aa)
  an all-trans-polyprenyl diphosphate + 4-hydroxybenzoate = a 4-hydroxy-3-(all-trans-polyprenyl)benzoate + diphosphate
- UbiD, 3-polyprenyl-4-hydroxybenzoate decarboxylase catalytic subunit (COG0043; EC 4.1.1.98): Fuma_RS03750 (WP_229360839.1, 621 aa)
  a 4-hydroxy-3-(all-trans-polyprenyl)benzoate + H(+) = a 2-(all-trans-polyprenyl)phenol + CO2
- UbiX, 3-polyprenyl-4-hydroxybenzoate decarboxylase partner subunit (COG0163; EC 2.5.1.129): Fuma_RS09950 (WP_077024004.1, 220 aa)
  dimethylallyl phosphate + FMNH2 = prenylated FMNH2 + phosphate
- AarF, Probable protein kinase of UbiI (COG0661): Fuma_RS28510 (WP_077027108.1, 554 aa)
- UbiG, 2-polyprenyl-6-hydroxyphenol methylase (COG2227; EC 2.1.1.222): Fuma_RS00770 (WP_077022447.1, 325 aa), Fuma_RS02540 (WP_077022747.1, 260 aa), Fuma_RS04770 (WP_077023135.1, 260 aa), Fuma_RS16390 (WP_077025077.1, 316 aa), Fuma_RS18075 (WP_077025360.1, 280 aa), Fuma_RS22330 (WP_077026074.1, 309 aa), Fuma_RS23755 (WP_158521113.1, 241 aa), Fuma_RS24075 (WP_218922279.1, 257 aa), Fuma_RS27365 (WP_077026917.1, 322 aa)
  a 3-(all-trans-polyprenyl)benzene-1,2-diol + S-adenosyl-L-methionine = a 2-methoxy-6-(all-trans-polyprenyl)phenol + S-adenosyl-L-homocysteine + H(+)
Not found in this genome: UbiC (COG3161), UbiH (COG0654), COQ7 (COG2941), COQ4 (COG5031)

Pathway or system: Ubiquinone biosynthesis.
